Glycolysis in Paralichthys olivaceus

Class: Carbohydrate degradation. Proteins placed by automatic annotation (unreviewed entries).

Sub-pathway: D-glyceraldehyde 3-phosphate and glycerone phosphate from D-glucose
Step 3 of 4: 6-phosphofructokinase (EC 2.7.1.11). Genes: A0A6G6CCQ5
  beta-D-fructose 6-phosphate + ATP = beta-D-fructose 1,6-bisphosphate + ADP + H(+) [RHEA:16109]

Sub-pathway: pyruvate from D-glyceraldehyde 3-phosphate
Step 1 of 5: glyceraldehyde-3-phosphate dehydrogenase (phosphorylating) (EC 1.2.1.12); glyceraldehyde-3-phosphate dehydrogenase (NAD(P)(+)) (phosphorylating) (EC 1.2.1.59). Genes: B8PXF5, GAPDH (Q9PTW5)
  D-glyceraldehyde 3-phosphate + phosphate + NAD(+) = (2R)-3-phospho-glyceroyl phosphate + NADH + H(+) [RHEA:10300]
  S-nitroso-L-cysteinyl-[GAPDH] + L-cysteinyl-[protein] = L-cysteinyl-[GAPDH] + S-nitroso-L-cysteinyl-[protein] [RHEA:66684]
